S-adenosyl-L-methionine biosynthesis in Acipenser ruthenus

Class: Amino-acid biosynthesis. Proteins placed by automatic annotation (unreviewed entries).

Sub-pathway: S-adenosyl-L-methionine from L-methionine
Step 1 of 1: methionine adenosyltransferase (EC 2.5.1.6). Genes: EOD39_18156 (A0A444U531), EOD39_6670 (A0A444U9E4), EOD39_19645 (A0A444UXI5), EOD39_11891 (A0A662YRQ8)
  L-methionine + ATP + H2O = S-adenosyl-L-methionine + phosphate + diphosphate [RHEA:21080]

Not placed at a step:
Other members. Genes: EOD39_21535 (A0A444USE0)
